Pathway: VEGF signaling pathway - Gymnogyps californianus (California condor)
KEGG pathway gcl04370
Organism: Gymnogyps californianus (California condor) (Eukaryotes > Animals > Birds > Accipitriformes)
Projected from a reference pathway through KEGG orthologs, so not all of it need apply to this organism.
Class: Environmental Information Processing > Signal transduction

Interactions and regulation (reference wiring, genes placed by orthology):
- VEGFA activates KDR.
- KDR activates SH2D2A, PLCG1/PLCG2/127013317 [PLCG1], SHC2, PTK2, PXN, CDC42, PIK3CA group (PIK3CA, PIK3CB, PIK3CD, PIK3R3, PIK3R2, PIK3R1, 127027915 [PIK3R1_2_3]) and SRC.
- PLCG1/PLCG2/127013317 [PLCG1] activates PPP3CA group (PPP3CA, PPP3CB, PPP3CC, PPP3R1) and PLA2G4F group (PLA2G4F, PLA2G4A, 127016363 [PLA2G4], 127016364 [PLA2G4], 127016365 [PLA2G4], 127016377 [PLA2G4], 127016518 [PLA2G4], 127017412 [PLA2G4]) via Calcium cation.
- PLCG1/PLCG2/127013317 [PLCG1] activates PRKCA/PRKCB via Diacylglycerol.
- PLCG1/PLCG2/127013317 [PLCG1] binds SH2D2A.
- PRKCA/PRKCB activates RAF1.
- PRKCA/PRKCB activates SPHK1 by phosphorylation.
- SPHK1 acts indirectly on HRAS/KRAS/NRAS.
- HRAS/KRAS/NRAS activates RAF1.
- RAF1 activates MAP2K1/MAP2K2 by phosphorylation.
- MAP2K1/MAP2K2 activates MAPK1 by phosphorylation.
- MAPK1 activates PLA2G4F group.
- PPP3CA group activates NFATC2 by dephosphorylation.
- NFATC2 induces expression of PTGS2.
- SRC activates PIK3CA group.
- PIK3CA group activates RAC1/RAC2 and AKT3/AKT1 via Phosphatidylinositol-3,4,5-trisphosphate.
- AKT3/AKT1 inhibits CASP9 by phosphorylation.
- CDC42 activates MAPK11/MAPK13/MAPK14.
- MAPK11/MAPK13/MAPK14 activates MAPKAPK2/MAPKAPK3 by phosphorylation.
- MAPKAPK2/MAPKAPK3 activates HSPB1 by phosphorylation.

Genes:
- VEGFA (127014802): vascular endothelial growth factor A isoform X1 [K05448]
- KDR (127015909): vascular endothelial growth factor receptor 2 [K05098; EC 2.7.10.1]
- SH2D2A (127026892): SH2 domain-containing protein 2A [K08273]
- 127013317: 1-phosphatidylinositol 4,5-bisphosphate phosphodiesterase gamma-1-like [K01116; EC 3.1.4.11]
- PLCG1 (127023298): 1-phosphatidylinositol 4,5-bisphosphate phosphodiesterase gamma-1 [K01116; EC 3.1.4.11]
- PLCG2 (127021030): 1-phosphatidylinositol 4,5-bisphosphate phosphodiesterase gamma-2 [K05859; EC 3.1.4.11]
- PRKCA (127024139): LOW QUALITY PROTEIN: protein kinase C alpha type [K02677; EC 2.7.11.13]
- PRKCB (127022394): protein kinase C beta type isoform X1 [K19662; EC 2.7.11.13]
- SPHK1 (127023959): sphingosine kinase 1 [K04718; EC 2.7.1.91]
- HRAS (127016479): GTPase HRas [K02833]
- KRAS (127028489): GTPase KRas isoform X1 [K07827]
- NRAS (127026157): GTPase NRas [K07828]
- RAF1 (127021590): RAF proto-oncogene serine/threonine-protein kinase isoform X1 [K04366; EC 2.7.11.1]
- MAP2K1 (127020580): dual specificity mitogen-activated protein kinase kinase 1 [K04368; EC 2.7.12.2]
- MAP2K2 (127025478): dual specificity mitogen-activated protein kinase kinase 2 [K04369; EC 2.7.12.2]
- MAPK1 (127022713): mitogen-activated protein kinase 1 [K04371; EC 2.7.11.24]
- 127016363: cytosolic phospholipase A2 epsilon-like [K16342; EC 3.1.1.4]
- 127016364: cytosolic phospholipase A2 epsilon-like [K16342; EC 3.1.1.4]
- 127016365: cytosolic phospholipase A2 epsilon-like [K16342; EC 3.1.1.4]
- 127016377: cytosolic phospholipase A2 beta-like [K16342; EC 3.1.1.4]
- 127016518: cytosolic phospholipase A2 epsilon-like [K16342; EC 3.1.1.4]
- PLA2G4F (127016789): cytosolic phospholipase A2 zeta [K16342; EC 3.1.1.4]
- 127017412: cytosolic phospholipase A2 epsilon-like [K16342; EC 3.1.1.4]
- PLA2G4A (127019327): cytosolic phospholipase A2 [K16342; EC 3.1.1.4]
- PPP3CA (127015470): protein phosphatase 3 catalytic subunit alpha isoform X1 [K04348; EC 3.1.3.16]
- PPP3CB (127018001): serine/threonine-protein phosphatase 2B catalytic subunit beta isoform isoform X1 [K04348; EC 3.1.3.16]
- PPP3CC (127025276): serine/threonine-protein phosphatase 2B catalytic subunit gamma isoform [K04348; EC 3.1.3.16]
- PPP3R1 (127014414): calcineurin subunit B type 1 isoform X1 [K06268]
- NFATC2 (127023186): nuclear factor of activated T-cells, cytoplasmic 2 [K17332]
- PTGS2 (127019322): prostaglandin G/H synthase 2 isoform X1 [K11987; EC 1.14.99.1]
- PTK2 (127013239): focal adhesion kinase 1 isoform X1 [K05725; EC 2.7.10.2]
- SHC2 (127025457): SHC-transforming protein 2 [K17447]
- PXN (127022960): paxillin isoform X1 [K05760]
- CDC42 (127024674): cell division control protein 42 homolog isoform X1 [K04393]
- MAPK11 (127022393): mitogen-activated protein kinase 11 isoform X1 [K04441; EC 2.7.11.24]
- MAPK13 (127026124): mitogen-activated protein kinase 13 isoform X1 [K04441; EC 2.7.11.24]
- MAPK14 (127026219): mitogen-activated protein kinase 14 isoform X1 [K04441; EC 2.7.11.24]
- MAPKAPK2 (127026329): MAP kinase-activated protein kinase 2 isoform X1 [K04443; EC 2.7.11.1]
- MAPKAPK3 (127021398): MAP kinase-activated protein kinase 3 [K04444; EC 2.7.11.1]
- HSPB1 (127024384): heat shock protein beta-1 [K04455]
- SRC (127023201): proto-oncogene tyrosine-protein kinase Src [K05704; EC 2.7.10.2]
- PIK3CA (127020225): phosphatidylinositol 4,5-bisphosphate 3-kinase catalytic subunit alpha isoform [K00922; EC 2.7.1.153]
- PIK3CB (127020286): phosphatidylinositol 4,5-bisphosphate 3-kinase catalytic subunit beta isoform [K00922; EC 2.7.1.153]
- PIK3CD (127024702): phosphatidylinositol 4,5-bisphosphate 3-kinase catalytic subunit delta isoform [K00922; EC 2.7.1.153]
- PIK3R3 (127018859): phosphatidylinositol 3-kinase regulatory subunit gamma isoform X1 [K02649]
- PIK3R2 (127025626): phosphatidylinositol 3-kinase regulatory subunit beta [K02649]
- PIK3R1 (127027101): phosphatidylinositol 3-kinase regulatory subunit alpha isoform X1 [K02649]
- 127027915: phosphatidylinositol 3-kinase regulatory subunit alpha-like isoform X1 [K02649]
- RAC1 (127022202): ras-related C3 botulinum toxin substrate 1 isoform X1 [K04392]
- RAC2 (127014973): ras-related C3 botulinum toxin substrate 2 [K07860]
- AKT3 (127014696): RAC-gamma serine/threonine-protein kinase [K04456; EC 2.7.11.1]
- AKT1 (127016681): RAC-alpha serine/threonine-protein kinase isoform X1 [K04456; EC 2.7.11.1]
- CASP9 (127024766): caspase-9 [K04399; EC 3.4.22.62]
